A KEGG organism pathway
Organism: Novosphingobium humi (Prokaryotes > Bacteria > Alphaproteobacteria > Novosphingobium)
Genes are placed on KEGG's reference pathway by orthology. The organism may not use every step.
Only part of this genome's gene assignments is listed here.

Reaction sequence 1:
1) UDP-glucose => UDP-glucuronate. UDP-glucose + H2O + 2 NAD+ <=> UDP-glucuronate + 2 NADH + 2 H+ (R00286, EC 1.1.1.22). Catalysed by UDPglucose 6-dehydrogenase: PQ457_14805.
2) UDP-glucuronate <=> UDP-D-galacturonate (R01385, EC 5.1.3.6). Catalysed by UDP-glucuronate 4-epimerase: PQ457_01020.

Further reactions:
- D-Glucuronolactone <=> D-Glucarate. D-Glucuronolactone + NAD+ + 2 H2O <=> D-Glucarate + NADH + H+ (R02957, EC 1.2.1.3). Catalysed by aldehyde dehydrogenase (NAD+): PQ457_02280, PQ457_04840, PQ457_06255, PQ457_09360, PQ457_13870, PQ457_17145, PQ457_17905.
- D-Glucarate <=> 5-Dehydro-4-deoxy-D-glucarate. D-Glucarate <=> 5-Dehydro-4-deoxy-D-glucarate + H2O (R02752, EC 4.2.1.40). Catalysed by glucarate dehydratase: PQ457_21335, PQ457_21350.
- 5-Dehydro-4-deoxy-D-glucarate <=> 2,5-Dioxopentanoate. 5-Dehydro-4-deoxy-D-glucarate <=> 2,5-Dioxopentanoate + H2O + CO2 (R02279, EC 4.2.1.41). Catalysed by 5-dehydro-4-deoxyglucarate dehydratase: kdgD (PQ457_21355).
- 2,5-Dioxopentanoate <=> 2-Oxoglutarate. 2,5-Dioxopentanoate + NADP+ + H2O <=> 2-Oxoglutarate + NADPH + H+ (R00264, EC 1.2.1.26, 1.2.1.3). Catalysed by aldehyde dehydrogenase (NAD+): PQ457_02280, PQ457_04840, PQ457_06255, PQ457_09360, PQ457_13870, PQ457_17145, PQ457_17905; 2,5-dioxopentanoate dehydrogenase: PQ457_00610, PQ457_02030.
- D-Glucarate <=> 2-Dehydro-3-deoxy-D-glucarate. D-Glucarate <=> 2-Dehydro-3-deoxy-D-glucarate + H2O (R08056, EC 4.2.1.40). Catalysed by glucarate dehydratase: PQ457_21335, PQ457_21350.
- D-Galactarate <=> 5-Dehydro-4-deoxy-D-glucarate. D-Galactarate <=> 5-Dehydro-4-deoxy-D-glucarate + H2O (R05608, EC 4.2.1.42). Catalysed by L-talarate/galactarate dehydratase: PQ457_21330.

The pathway described above: Ascorbate and aldarate metabolism - Novosphingobium humi
KEGG pathway nhum00053
Class: Metabolism > Carbohydrate metabolism

Modules complete in this genome:
- UDP-GlcA/GalA biosynthesis, UDP-Glc => UDP-GlcA => UDP-GalA (M00999)
